L-phenylalanine biosynthesis in Variimorphobacter saccharofermentans

Class: Amino-acid biosynthesis. Proteins placed by automatic annotation (unreviewed entries).

Sub-pathway: phenylpyruvate from prephenate
Step 1 of 1: prephenate dehydratase (EC 4.2.1.51); chorismate mutase (EC 5.4.99.5). Genes: pheA (H0486_12155, A0A839K1X4)
  prephenate + H(+) = 3-phenylpyruvate + CO2 + H2O [RHEA:21648]
  chorismate = prephenate [RHEA:13897]
